A KEGG organism pathway
Organism: Salegentibacter mishustinae (Prokaryotes > Bacteria > Bacteroidota > Salegentibacter)
Projected from a reference pathway through KEGG orthologs, so not all of it need apply to this organism.

Reaction sequence 1
Step 1: D-Ribulose 5-phosphate <=> D-Arabinose 5-phosphate. D-Arabinose 5-phosphate <=> D-Ribulose 5-phosphate (R01530, EC 5.3.1.13). Catalysed by arabinose-5-phosphate isomerase: LDL76_01670.
Step 2: D-Arabinose 5-phosphate => 3-Deoxy-D-manno-octulosonate 8-phosphate. 3-Deoxy-D-manno-octulosonate 8-phosphate + Orthophosphate <=> Phosphoenolpyruvate + D-Arabinose 5-phosphate + H2O (R03254, EC 2.5.1.55). Catalysed by 2-dehydro-3-deoxyphosphooctonate aldolase (KDO 8-P synthase): kdsA (LDL76_00450).
Step 3: 3-Deoxy-D-manno-octulosonate 8-phosphate => 3-Deoxy-D-manno-octulosonate. 3-Deoxy-D-manno-octulosonate 8-phosphate + H2O <=> 3-Deoxy-D-manno-octulosonate + Orthophosphate (R03350, EC 3.1.3.45). Catalysed by 3-deoxy-D-manno-octulosonate 8-phosphate phosphatase (KDO 8-P phosphatase): LDL76_15160.
Step 4: 3-Deoxy-D-manno-octulosonate => CMP-3-deoxy-D-manno-octulosonate. CTP + 3-Deoxy-D-manno-octulosonate <=> Diphosphate + CMP-3-deoxy-D-manno-octulosonate (R03351, EC 2.7.7.38). Catalysed by 3-deoxy-manno-octulosonate cytidylyltransferase (CMP-KDO synthetase): kdsB (LDL76_12220).

Reaction sequence 2
Step 1: D-Glucose 1-phosphate => dTDP-glucose. dTTP + D-Glucose 1-phosphate <=> Diphosphate + dTDP-glucose (R02328, EC 2.7.7.24). Catalysed by glucose-1-phosphate thymidylyltransferase: LDL76_05580, rfbA (LDL76_16145).
Step 2: dTDP-glucose => dTDP-4-oxo-6-deoxy-D-glucose. dTDP-glucose <=> dTDP-4-oxo-6-deoxy-D-glucose + H2O (R06513, EC 4.2.1.46). Catalysed by dTDP-glucose 4,6-dehydratase: LDL76_05015, rfbB (LDL76_16150).
Step 3: dTDP-4-oxo-6-deoxy-D-glucose <=> dTDP-4-dehydro-beta-L-rhamnose (R06514, EC 5.1.3.13). Catalysed by dTDP-4-dehydrorhamnose 3,5-epimerase: rfbC (LDL76_05025).
Step 4: dTDP-4-dehydro-beta-L-rhamnose => dTDP-L-rhamnose. dTDP-L-rhamnose + NADP+ <=> dTDP-4-dehydro-beta-L-rhamnose + NADPH + H+ (R02777, EC 1.1.1.133). Catalysed by dTDP-4-dehydrorhamnose reductase: rfbD (LDL76_05020).

Reaction sequence 3
Step 1: UDP-N-acetyl-alpha-D-glucosamine => UDP-N-acetyl-2-amino-2-deoxy-D-glucuronate. UDP-N-acetyl-alpha-D-glucosamine + 2 NAD+ + H2O <=> UDP-N-acetyl-2-amino-2-deoxy-D-glucuronate + 2 NADH + 2 H+ (R00421, EC 1.1.1.136). Catalysed by UDP-N-acetyl-D-glucosamine/UDP-N-acetyl-D-galactosamine dehydrogenase: LDL76_16120.
Step 2: UDP-N-acetyl-2-amino-2-deoxy-D-glucuronate <=> UDP-N-acetyl-D-galactosaminuronic acid (R08706, EC 5.1.3.45). Catalysed by UDP-N-acetylglucosamine/UDP-N-acetyl-alpha-D-glucosaminouronate 4-epimerase: LDL76_16125.
Step 3: From the substrate of step 1: UDP-N-acetyl-alpha-D-glucosamine <=> UDP-N-acetyl-D-galactosamine (R00418, EC 5.1.3.7). Catalysed by UDP-N-acetylglucosamine/UDP-N-acetyl-alpha-D-glucosaminouronate 4-epimerase: LDL76_16125.
Step 4: UDP-N-acetyl-D-galactosamine => UDP-N-acetyl-D-galactosaminuronic acid. UDP-N-acetyl-D-galactosamine + 2 NAD+ + H2O <=> UDP-N-acetyl-D-galactosaminuronic acid + 2 NADH + 2 H+ (R06894, EC 1.1.1.-). Catalysed by UDP-N-acetyl-D-glucosamine/UDP-N-acetyl-D-galactosamine dehydrogenase: LDL76_16120.

Reaction sequence 4 (genes listed for only part of it)
Step 1: UDP-N-acetyl-alpha-D-glucosamine => N-Acetyl-D-mannosamine. UDP-N-acetyl-alpha-D-glucosamine + H2O <=> N-Acetyl-D-mannosamine + UDP (R00414, EC 3.2.1.183). Catalysed by UDP-N-acetylglucosamine 2-epimerase (hydrolysing): neuC (LDL76_01755).
Step 2: N-Acetyl-D-mannosamine => N-Acetylneuraminate. N-Acetylneuraminate + Orthophosphate <=> N-Acetyl-D-mannosamine + Phosphoenolpyruvate + H2O (R01804, EC 2.5.1.56). Catalysed by N-acetylneuraminate synthase: LDL76_01760.
Step 3: N-Acetylneuraminate <=> CMP-N-acetylneuraminate. Reaction R01117. No gene is listed for this step.

Reaction sequence 5 (genes listed for only part of it)
Step 1: D-Mannose 6-phosphate => 3-Deoxy-D-glycero-D-galacto-non-2-ulopyranosonate 9-phosphate. Phosphoenolpyruvate + D-Mannose 6-phosphate + H2O <=> 3-Deoxy-D-glycero-D-galacto-non-2-ulopyranosonate 9-phosphate + Orthophosphate (R11439, EC 2.5.1.132). Catalysed by 3-deoxy-D-glycero-D-galacto-nononate 9-phosphate synthase: LDL76_16005.
Step 2: 3-Deoxy-D-glycero-D-galacto-non-2-ulopyranosonate 9-phosphate => 3-Deoxy-D-glycero-D-galacto-non-2-ulopyranosonate. 3-Deoxy-D-glycero-D-galacto-non-2-ulopyranosonate 9-phosphate + H2O <=> 3-Deoxy-D-glycero-D-galacto-non-2-ulopyranosonate + Orthophosphate (R11440, EC 3.1.3.103). Catalysed by 3-deoxy-D-glycero-D-galacto-nononate 9-phosphatase: LDL76_16000.
Step 3: 3-Deoxy-D-glycero-D-galacto-non-2-ulopyranosonate => CMP-3-deoxy-D-glycero-D-galacto-non-2-ulopyranosonate. Reaction R11441. No gene is listed for this step.

Further reactions
* UDP-glucose => UDP-glucuronate. UDP-glucose + H2O + 2 NAD+ <=> UDP-glucuronate + 2 NADH + 2 H+ (R00286, EC 1.1.1.22). Catalysed by UDPglucose 6-dehydrogenase: LDL76_16115.
* N-Acetyl-D-mannosamine 6-phosphate <=> N-Acetylneuraminate 9-phosphate. N-Acetylneuraminate 9-phosphate + Orthophosphate <=> N-Acetyl-D-mannosamine 6-phosphate + Phosphoenolpyruvate + H2O (R04435, EC 2.5.1.56). Catalysed by N-acetylneuraminate synthase: LDL76_01760.
* UDP-2-acetamido-2-deoxy-alpha-D-ribo-hex-3-uluronate => UDP-2-acetamido-3-amino-2,3-dideoxy-alpha-D-glucuronate. UDP-2-acetamido-2-deoxy-alpha-D-ribo-hex-3-uluronate + L-Glutamate <=> UDP-2-acetamido-3-amino-2,3-dideoxy-alpha-D-glucuronate + 2-Oxoglutarate (R10141, EC 2.6.1.98). Catalysed by UDP-2-acetamido-2-deoxy-ribo-hexuluronate aminotransferase: LDL76_08090.
* D-Mannose 1-phosphate <=> GDP-mannose. GTP + D-Mannose 1-phosphate <=> Diphosphate + GDP-mannose (R00885, EC 2.7.7.13). Catalysed by mannose-1-phosphate guanylyltransferase: LDL76_02765.

Compounds on the reference map, across all species
UDP-glucose; UDP-N-acetyl-alpha-D-glucosamine; UDP-alpha-D-galactose; D-Fructose 6-phosphate; GDP-mannose; D-Glucose 1-phosphate; CMP-N-acetylneuraminate; UDP-glucuronate; UDP-N-acetyl-D-galactosamine; N-Acetylneuraminate; D-Mannose 6-phosphate; GDP-L-fucose; CDP-glucose; UDP-D-galacturonate; D-Mannose 1-phosphate; N-Acetyl-D-mannosamine; dTDP-4-dehydro-beta-L-rhamnose; dTDP-glucose; UDP-N-acetyl-D-mannosamine; CDP-4-dehydro-6-deoxy-D-glucose; GDP-4-dehydro-6-deoxy-D-mannose; CDP-abequose; UDP-L-iduronate; GDP-6-deoxy-D-talose; GDP-6-deoxy-D-mannose; dTDP-6-deoxy-beta-L-talose; dTDP-L-rhamnose; CDP-3,6-dideoxy-D-glucose; CDP-3,6-dideoxy-D-mannose; UDP-alpha-D-galactofuranose; dTDP-4-amino-4,6-dideoxy-D-glucose; CDP-4-dehydro-3,6-dideoxy-D-glucose; dTDP-4-amino-4,6-dideoxy-D-galactose; N-Acetyl-alpha-D-glucosamine 1-phosphate; UDP-N-acetyl-2-amino-2-deoxy-D-glucuronate; UDP-2-acetamido-4-dehydro-2,6-dideoxyglucose; UDP-2-acetamido-4-amino-2,4,6-trideoxy-alpha-D-glucose; dTDP-4-acetamido-4,6-dideoxy-D-glucose; UDP-N-acetyl-D-mannosaminouronate; dTDP-D-fucose; dTDP-4-oxo-6-deoxy-D-glucose; dTDP-3-oxo-6-deoxy-D-glucose; dTDP-3-amino-3,6-dideoxy-D-glucose; UDP-N-acetyl-D-galactosaminuronic acid; CDP-4-dehydro-3,6-dideoxy-D-glucose epimer; CDP-ascarylose; UDP-2,3-diacetamido-2,3-dideoxy-alpha-D-glucuronate; UDP-2,3-diacetamido-2,3-dideoxy-alpha-D-mannuronate; UDP-2-acetamido-2,6-dideoxy-beta-L-arabino-hexos-4-ulose; dTDP-3-amino-3,6-dideoxy-alpha-D-galactopyranose; dTDP-3-dehydro-6-deoxy-alpha-D-galactopyranose; UDP-4-amino-4,6-dideoxy-N-acetyl-beta-L-altrosamine; UDP-2,4-bis(acetamido)-2,4,6-trideoxy-beta-L-altropyranose; 2,4-Bis(acetamido)-2,4,6-trideoxy-beta-L-altropyranose; Pseudaminic acid; CMP-pseudaminic acid; dTDP-3-acetamido-3,6-dideoxy-alpha-D-galactopyranose; UDP-2-acetamido-3-amino-2,3-dideoxy-alpha-D-glucuronate; UDP-2-acetamido-2-deoxy-alpha-D-ribo-hex-3-uluronate; dTDP-4-acetamido-4,6-dideoxy-alpha-D-galactose; GDP-4-dehydro-3,6-dideoxy-alpha-D-mannose; GDP-beta-L-colitose; GDP-4-amino-4,6-dideoxy-alpha-D-mannose; GDP-4-acetamido-4,6-dideoxy-alpha-D-mannose; dTDP-alpha-D-fucofuranose; UDP-2-acetamido-2,6-dideoxy-beta-L-talose; UDP-2-acetamido-2,6-dideoxy-beta-L-lyxo-4-hexulose; UDP-N-acetyl-beta-L-fucosamine; UDP-2-acetamido-2-deoxy-alpha-D-galacturonamide; UDP-2,3-dideoxy-2-acetamido-3-acetamidino-alpha-D-mannuronic acid; UDP-2-acetamido-4-(D-alanylamino)-2,4,6-trideoxy-alpha-D-glucopyranose; UDP-2-acetamido-4-(D-alanylamino)-2,4,6-trideoxy-alpha-D-mannopyranose; 2-Acetamido-4-(D-alanylamino)-2,4,6-trideoxy-D-mannopyranose; 5-N-Acetyl-7-N-(D-alanyl)-legionaminic acid; CMP-5-N-acetyl-7-N-(D-alanyl)-legionaminic acid; UDP-2,4-diacetamido-2,4,6-trideoxy-beta-L-idose; UDP-2,4-diacetamido-2,4,6-trideoxy-beta-L-gulose; 2,4-Diacetamido-2,4,6-trideoxy-beta-L-gulose; 5,7-Diacetamido-3,5,7,9-tetradeoxy-L-glycero-D-galacto-non-2-ulosonic acid; CMP-5,7-diacetamido-3,5,7,9-tetradeoxy-L-glycero-D-galacto-non-2-ulosonic acid; dTDP-3-acetamido-3,6-dideoxy-alpha-D-glucose; UDP-2-acetamido-2,6-dideoxy-beta-L-mannose; UDP-2-acetamido-2,6-dideoxy-beta-L-glucose; UDP-2-acetamido-2,6-dideoxy-alpha-D-galactose; UDP-2-acetamido-2,6-dideoxy-alpha-D-glucose; UDP-2,6-dideoxy-2-acetamidino-beta-L-galactose; UDP-4-amino-4,6-dideoxy-N-acetyl-beta-L-idosamine; GDP-N-formyl-alpha-D-perosamine; UDP-2-acetamido-4-amino-2,4,6-trideoxy-D-galactose; UDP-2-acetamido-2-deoxy-L-altruronic acid

Name of this pathway: O-Antigen nucleotide sugar biosynthesis - Salegentibacter mishustinae
KEGG pathway smis00541
Class: Metabolism > Glycan biosynthesis and metabolism

The O-antigen is a repetitive glycan polymer with a repeat unit of two to six sugar residues, and comprises the outermost and immunogenic domain of the lipopolysaccharide (map00540). Most of the sugar residues are derived from nucleotide sugars and the genes for their biosynthesis seem to be well conserved among Gram-negative bacterial species. They include UDP-sugars synthesized from Glc-1P via UDP-Glc or from GlcNAc-1P via UDP-GlcNAc, GDP-sugars synthesized from Fru-6P via GDP-Man, and dTDP-sugars and CDP-sugars synthesized from Glc-1P via dTDP-Glc and CDP-Glc, respectively. CMP-sugars are also synthesized from UDP-GlcNAc. The O-antigen nucleotide sugar biosynthesis genes often form gene clusters with glycosyltransferase genes and other processing genes such as for translocation and polymerization.

Modules complete in this genome
* CMP-KDO biosynthesis, ribulose-5P => CMP-KDO (M00063)
* dTDP-L-Rha biosynthesis, Glc-1P => dTDP-L-Rha (M00793)
* UDP-GalNAcA biosynthesis, UDP-GlcNAc => UDP-GalNAcA (M01036)

Related pathways
* Amino sugar and nucleotide sugar metabolism
